Pathway: Purine metabolism - Kutzneria buriramensis
KEGG pathway kbr00230
Organism: Kutzneria buriramensis (Prokaryotes > Bacteria > Actinomycetota > Kutzneria)
Projected from a reference pathway through KEGG orthologs, so not all of it need apply to this organism.
Only part of this genome's gene assignments is listed here.
Class: Metabolism > Nucleotide metabolism

[De novo purine biosynthesis, PRPP + glutamine => IMP (module M00048, complete in this genome)]
(1) 5-Phospho-alpha-D-ribose 1-diphosphate + L-Glutamine => 5-Phosphoribosylamine. 5-Phosphoribosylamine + Diphosphate + L-Glutamate <=> L-Glutamine + 5-Phospho-alpha-D-ribose 1-diphosphate + H2O (R01072, EC 2.4.2.14). Catalysed by amidophosphoribosyltransferase: purF (Q4V65_27155).
(2) 5-Phosphoribosylamine => 5'-Phosphoribosylglycinamide. ATP + 5-Phosphoribosylamine + Glycine <=> ADP + Orthophosphate + 5'-Phosphoribosylglycinamide (R04144, EC 6.3.4.13). Catalysed by phosphoribosylamine---glycine ligase: purD (Q4V65_04655), purD (Q4V65_26950).
(3) 5'-Phosphoribosylglycinamide => 5'-Phosphoribosyl-N-formylglycinamide. 10-Formyltetrahydrofolate + 5'-Phosphoribosylglycinamide <=> Tetrahydrofolate + 5'-Phosphoribosyl-N-formylglycinamide (R04325, EC 2.1.2.2). Catalysed by phosphoribosylglycinamide formyltransferase 1: purN (Q4V65_11565), purN (Q4V65_29760).
(4) 5'-Phosphoribosyl-N-formylglycinamide => 2-(Formamido)-N1-(5'-phosphoribosyl)acetamidine. ATP + 5'-Phosphoribosyl-N-formylglycinamide + L-Glutamine + H2O <=> ADP + Orthophosphate + 2-(Formamido)-N1-(5'-phosphoribosyl)acetamidine + L-Glutamate (R04463, EC 6.3.5.3). Catalysed by phosphoribosylformylglycinamidine synthase subunit PurS: purS (Q4V65_27055); phosphoribosylformylglycinamidine synthase subunit PurQ / glutaminase: purQ (Q4V65_27060); phosphoribosylformylglycinamidine synthase subunit PurL: purL (Q4V65_27065).
(5) 2-(Formamido)-N1-(5'-phosphoribosyl)acetamidine => Aminoimidazole ribotide. ATP + 2-(Formamido)-N1-(5'-phosphoribosyl)acetamidine <=> ADP + Orthophosphate + Aminoimidazole ribotide (R04208, EC 6.3.3.1). Catalysed by phosphoribosylformylglycinamidine cyclo-ligase: purM (Q4V65_27160).
(6) Aminoimidazole ribotide => 5-Carboxyamino-1-(5-phospho-D-ribosyl)imidazole. Reaction R07404.
(7) 5-Carboxyamino-1-(5-phospho-D-ribosyl)imidazole <=> 1-(5-Phospho-D-ribosyl)-5-amino-4-imidazolecarboxylate (R07405, EC 5.4.99.18). Catalysed by 5-(carboxyamino)imidazole ribonucleotide mutase: purE (Q4V65_30520).
(8) 1-(5-Phospho-D-ribosyl)-5-amino-4-imidazolecarboxylate <=> 1-(5'-Phosphoribosyl)-5-amino-4-(N-succinocarboxamide)-imidazole. Reaction R04591.
(9) 1-(5'-Phosphoribosyl)-5-amino-4-(N-succinocarboxamide)-imidazole <=> 1-(5'-Phosphoribosyl)-5-amino-4-imidazolecarboxamide. 1-(5'-Phosphoribosyl)-5-amino-4-(N-succinocarboxamide)-imidazole <=> Fumarate + 1-(5'-Phosphoribosyl)-5-amino-4-imidazolecarboxamide (R04559, EC 4.3.2.2). Catalysed by adenylosuccinate lyase: purB (Q4V65_27020).
(10) 1-(5'-Phosphoribosyl)-5-amino-4-imidazolecarboxamide => 1-(5'-Phosphoribosyl)-5-formamido-4-imidazolecarboxamide. Reaction R04560 or R06975.
(11) 1-(5'-Phosphoribosyl)-5-formamido-4-imidazolecarboxamide <=> IMP. Reaction R01127.

[Purine degradation, xanthine => urea (module M00546, complete in this genome)]
(1) Xanthine => Urate. Xanthine + NAD+ + H2O <=> Urate + NADH + H+ (R02103, EC 1.17.1.4). Catalysed by xanthine dehydrogenase YagR molybdenum-binding subunit: Q4V65_07165; xanthine dehydrogenase YagS FAD-binding subunit: Q4V65_07170.
(2) Urate => 5-Hydroxyisourate. Urate + Oxygen + H2O <=> 5-Hydroxyisourate + Hydrogen peroxide (R02106, EC 1.7.3.3). Catalysed by urate oxidase: pucL (Q4V65_00230).
(3) 5-Hydroxyisourate => 5-Hydroxy-2-oxo-4-ureido-2,5-dihydro-1H-imidazole-5-carboxylate. 5-Hydroxyisourate + H2O <=> 5-Hydroxy-2-oxo-4-ureido-2,5-dihydro-1H-imidazole-5-carboxylate (R06601, EC 3.5.2.17). Catalysed by 5-hydroxyisourate hydrolase: uraH (Q4V65_00225).
(4) 5-Hydroxy-2-oxo-4-ureido-2,5-dihydro-1H-imidazole-5-carboxylate => (S)-Allantoin. Reaction R06604.
(5) (S)-Allantoin <=> Allantoate. (S)-Allantoin + H2O <=> Allantoate (R02425, EC 3.5.2.5). Catalysed by allantoinase: allB (Q4V65_00185).
(6) Allantoate <=> Urea. Allantoate + H2O <=> (S)-Ureidoglycolate + Urea (R02422, EC 3.5.3.4). Catalysed by allantoicase: alc (Q4V65_00180).

[Adenine ribonucleotide biosynthesis, IMP => ADP,ATP (module M00049, complete in this genome)]
(1) IMP => N6-(1,2-Dicarboxyethyl)-AMP. Reaction R01135.
(2) N6-(1,2-Dicarboxyethyl)-AMP => AMP. N6-(1,2-Dicarboxyethyl)-AMP <=> Fumarate + AMP (R01083, EC 4.3.2.2). Catalysed by adenylosuccinate lyase: purB.
(3) AMP <=> ADP. ATP + AMP <=> 2 ADP (R00127, EC 2.7.4.3). Catalysed by adenylate kinase: Q4V65_29230.
(4) ADP <=> ATP. ATP + NDP <=> ADP + Nucleoside triphosphate (R00331, EC 2.7.4.6). Catalysed by nucleoside-diphosphate kinase: ndk (Q4V65_16160).

[Guanine ribonucleotide biosynthesis, IMP => GDP,GTP (module M00050, partly present)]
(1) IMP => Xanthosine 5'-phosphate. Reaction R01130.
(2) Xanthosine 5'-phosphate => GMP. ATP + Xanthosine 5'-phosphate + Ammonia <=> AMP + Diphosphate + GMP (R01230, EC 6.3.5.2). Catalysed by GMP synthase (glutamine-hydrolysing): guaA (Q4V65_29540). Alternatively: ATP + Xanthosine 5'-phosphate + L-Glutamine + H2O <=> AMP + Diphosphate + GMP + L-Glutamate (R01231, EC 6.3.5.2). Catalysed by GMP synthase (glutamine-hydrolysing): guaA.
(3) GMP <=> GDP. ATP + GMP <=> ADP + GDP (R00332, EC 2.7.4.8). Catalysed by guanylate kinase: gmk (Q4V65_09610).
(4) GDP <=> GTP. ATP + GDP <=> ADP + GTP (R00330, EC 2.7.4.6). Catalysed by nucleoside-diphosphate kinase: ndk.

[Further reactions]
  Adenosine => Inosine. Adenosine + H2O <=> Inosine + Ammonia (R01560, EC 3.5.4.4). Catalysed by purine-nucleoside/S-methyl-5'-thioadenosine phosphorylase / adenosine deaminase: pgeF (Q4V65_34380).
  Inosine <=> Hypoxanthine. Inosine + Orthophosphate <=> Hypoxanthine + alpha-D-Ribose 1-phosphate (R01863, EC 2.4.2.1). Catalysed by purine-nucleoside/S-methyl-5'-thioadenosine phosphorylase / adenosine deaminase: pgeF.
  Hypoxanthine => Xanthine. Hypoxanthine + NAD+ + H2O <=> Xanthine + NADH + H+ (R01768, EC 1.17.1.4). Catalysed by xanthine dehydrogenase YagR molybdenum-binding subunit: Q4V65_07165; xanthine dehydrogenase YagS FAD-binding subunit: Q4V65_07170.
  Guanosine <=> Guanine. Guanosine + Orthophosphate <=> Guanine + alpha-D-Ribose 1-phosphate (R02147, EC 2.4.2.1). Catalysed by purine-nucleoside/S-methyl-5'-thioadenosine phosphorylase / adenosine deaminase: pgeF.
  Hypoxanthine => IMP. IMP + Diphosphate <=> Hypoxanthine + 5-Phospho-alpha-D-ribose 1-diphosphate (R01132, EC 2.4.2.8). Catalysed by hypoxanthine phosphoribosyltransferase: hpt (Q4V65_24085).
  dAMP <=> dADP. ATP + dAMP <=> ADP + dADP (R01547, EC 2.7.4.3). Catalysed by adenylate kinase: Q4V65_29230.
  dADP <=> dATP. ATP + dADP <=> ADP + dATP (R01137, EC 2.7.4.6). Catalysed by nucleoside-diphosphate kinase: ndk.
  Adenosine <=> Adenine. Adenosine + Orthophosphate <=> Adenine + alpha-D-Ribose 1-phosphate (R01561, EC 2.4.2.1). Catalysed by purine-nucleoside/S-methyl-5'-thioadenosine phosphorylase / adenosine deaminase: pgeF.
  Xanthine => Xanthosine 5'-phosphate. Xanthosine 5'-phosphate + Diphosphate <=> Xanthine + 5-Phospho-alpha-D-ribose 1-diphosphate (R02142, EC 2.4.2.8). Catalysed by hypoxanthine phosphoribosyltransferase: hpt.
  Urea => HCO3- + Ammonia. Urea + 2 H2O <=> HCO3- + 2 Ammonia (R13420, EC 3.5.1.5). Catalysed by urease subunit beta: Q4V65_22955.
  3',5'-Cyclic AMP => AMP. 3',5'-Cyclic AMP + H2O <=> AMP (R00191, EC 3.1.4.53). Catalysed by 3',5'-cyclic-AMP phosphodiesterase: Q4V65_42955.
  Guanine => GMP. GMP + Diphosphate <=> Guanine + 5-Phospho-alpha-D-ribose 1-diphosphate (R01229, EC 2.4.2.8). Catalysed by hypoxanthine phosphoribosyltransferase: hpt.
  dGDP <=> dGTP. ATP + dGDP <=> ADP + dGTP (R01857, EC 2.7.4.6). Catalysed by nucleoside-diphosphate kinase: ndk.
  dGTP => dGMP. dGTP + H2O <=> dGMP + Diphosphate (R01855, EC 3.6.1.-). Catalysed by XTP/dITP diphosphohydrolase: rdgB (Q4V65_18010).
  dGMP <=> dGDP. ATP + dGMP <=> ADP + dGDP (R02090, EC 2.7.4.8). Catalysed by guanylate kinase: gmk.
  N6-Succino-2-amino-2'-deoxyadenylate => dZMP. N6-Succino-2-amino-2'-deoxyadenylate <=> dZMP + Fumarate (R12851, EC 4.3.2.2). Catalysed by adenylosuccinate lyase: purB.
  dZMP => dZDP. dZMP + ATP <=> dZDP + ADP (R12852, EC 2.7.4.8). Catalysed by guanylate kinase: gmk.
  dZDP => dZTP. dZDP + ATP <=> dZTP + ADP (R12853, EC 2.7.4.6). Catalysed by nucleoside-diphosphate kinase: ndk.
  dGTP => Deoxyguanosine. dGTP + H2O <=> Deoxyguanosine + Triphosphate (R01856, EC 3.1.5.1). Catalysed by dGTPase: dgt (Q4V65_06865).
  GTP => Guanosine 3'-diphosphate 5'-triphosphate. ATP + GTP <=> AMP + Guanosine 3'-diphosphate 5'-triphosphate (R00429, EC 2.7.6.5). Catalysed by GTP diphosphokinase / guanosine-3',5'-bis(diphosphate) 3'-diphosphatase: Q4V65_10175.
  Guanosine 3',5'-bis(diphosphate) <=> GDP. Guanosine 3',5'-bis(diphosphate) + H2O <=> GDP + Diphosphate (R00336, EC 3.1.7.2). Catalysed by GTP diphosphokinase / guanosine-3',5'-bis(diphosphate) 3'-diphosphatase: Q4V65_10175.
  IDP <=> ITP. ATP + IDP <=> ADP + ITP (R00722, EC 2.7.4.6). Catalysed by nucleoside-diphosphate kinase: ndk.
  ITP => IMP. ITP + H2O <=> IMP + Diphosphate (R00720, EC 3.6.1.66). Catalysed by XTP/dITP diphosphohydrolase: rdgB.
  alpha-D-Ribose 1-phosphate <=> D-Ribose 5-phosphate (R01057, EC 5.4.2.2). Catalysed by phosphoglucomutase: pgm (Q4V65_35965).
  XTP => Xanthosine 5'-phosphate. XTP + H2O <=> Xanthosine 5'-phosphate + Diphosphate (R02720, EC 3.6.1.66). Catalysed by XTP/dITP diphosphohydrolase: rdgB.
  dIDP <=> dITP. ATP + dIDP <=> ADP + dITP (R03530, EC 2.7.4.6). Catalysed by nucleoside-diphosphate kinase: ndk.
  dITP => 2'-Deoxyinosine 5'-phosphate. dITP + H2O <=> 2'-Deoxyinosine 5'-phosphate + Diphosphate (R03531, EC 3.6.1.66). Catalysed by XTP/dITP diphosphohydrolase: rdgB.
  Sulfate => Adenylyl sulfate. ATP + Sulfate <=> Diphosphate + Adenylyl sulfate (R00529, EC 2.7.7.4). Catalysed by bifunctional enzyme CysN/CysC: cysC (Q4V65_03570); sulfate adenylyltransferase subunit 1: Q4V65_15870; sulfate adenylyltransferase subunit 2: cysD (Q4V65_03565), cysD (Q4V65_15865), cysD (Q4V65_45315).
  Adenylyl sulfate => 3'-Phosphoadenylyl sulfate. ATP + Adenylyl sulfate <=> ADP + 3'-Phosphoadenylyl sulfate (R00509, EC 2.7.1.25). Catalysed by bifunctional enzyme CysN/CysC: cysC.

[Modules complete in this genome]
  De novo purine biosynthesis, PRPP + glutamine => IMP (M00048)
  Adenine ribonucleotide biosynthesis, IMP => ADP,ATP (M00049)
  Purine degradation, xanthine => urea (M00546)
